Flagellar assembly - Bordetella genomosp. 8
KEGG pathway bgv02040
Organism: Bordetella genomosp. 8 (Prokaryotes > Bacteria > Betaproteobacteria > Bordetella)
Projected from a reference pathway through KEGG orthologs, so not all of it need apply to this organism.
Class: Cellular Processes > Cell motility

## Genes
* CAL12_12030: flagellar hook-basal body complex protein FliE [K02408]
* CAL12_12025: flagellar M-ring protein FliF [K02409]
* CAL12_12020: flagellar motor switch protein FliG [K02410]
* CAL12_12015: flagellar assembly protein FliH [K02411]
* CAL12_12010: flagellar protein export ATPase FliI [K02412; EC 7.4.2.8]
* CAL12_12005: flagellar export protein FliJ [K02413]
* CAL12_12000: hypothetical protein [K02414]
* CAL12_11995: flagellar basal body protein FliL [K02415]
* CAL12_11990: flagellar motor switch protein FliM [K02416]
* CAL12_11985: flagellar motor switch protein FliN [K02417]
* CAL12_11980: flagellar biosynthetic protein FliO [K02418]
* CAL12_11975: flagellar biosynthetic protein FliP [K02419]
* CAL12_11970: flagellar biosynthetic protein FliQ [K02420]
* CAL12_11965: flagellar biosynthetic protein FliR [K02421]
* CAL12_11865: flagellar biosynthesis protein FlhA [K02400]
* CAL12_11860: flagellar biosynthesis protein FlhB [K02401]
* CAL12_11885: flagella basal body P-ring formation protein FlgA [K02386]
* CAL12_11890: flagellar basal body rod protein FlgB [K02387]
* CAL12_11895: flagellar basal body rod protein FlgC [K02388]
* flgD (CAL12_11900): flagellar basal body rod modification protein [K02389]
* CAL12_11905: flagellar biosynthesis protein FlgE [K02390]
* flgF (CAL12_11910): flagellar biosynthesis protein FlgF [K02391]
* CAL12_11915: flagellar basal-body rod protein FlgG [K02392]
* CAL12_11920: flagellar basal body L-ring protein [K02393]
* CAL12_11925: flagellar biosynthesis protein FlgI [K02394]
* CAL12_11930: flagellar assembly peptidoglycan hydrolase FlgJ [K02395]
* CAL12_11935: flagellar hook-associated protein FlgK [K02396]
* CAL12_11940: flagellar hook-associated protein 3 [K02397]
* CAL12_11790: flagellin [K02406]
* CAL12_12065: hypothetical protein [K02407]
* CAL12_12060: flagellar export chaperone FliS [K02422]
* CAL12_12055: flagellar protein FliT [K02423]
* CAL12_11810: flagellar motor stator protein MotA [K02556]
* CAL12_13245: chemotaxis protein MotA [K02556]
* motB (CAL12_11815): flagellar motor protein MotB [K02557]
* CAL12_13250: hypothetical protein [K02557]
* CAL12_11880: flagellar biosynthesis anti-sigma factor FlgM [K02398]
* CAL12_11875: hypothetical protein [K02399]
* CAL12_21815: amino acid ABC transporter substrate-binding protein [K02424]
* CAL12_26315: hypothetical protein [K02424]
* CAL12_26320: cysteine ABC transporter substrate-binding protein [K02424]
* CAL12_09295: RNA polymerase sigma factor RpoD [K03086]
* CAL12_11800: flagellar transcriptional activator FlhD [K02403]
* CAL12_11805: transcriptional regulator FlhC [K02402]
* CAL12_00660: RNA polymerase sigma-54 factor [K03092]
* CAL12_17645: RNA polymerase factor sigma-54 [K03092]
* fliA (CAL12_11795): RNA polymerase sigma factor FliA [K02405]
